Pathway: Polyketide sugar unit biosynthesis - Iamia sp. SCSIO 61187
KEGG pathway iam00523
Organism: Iamia sp. SCSIO 61187 (Prokaryotes > Bacteria > Actinomycetota > Iamia)
Projected from a reference pathway through KEGG orthologs, so not all of it need apply to this organism.
Class: Metabolism > Metabolism of terpenoids and polyketides

Reactions:
- dTDP-glucose => dTDP-4-oxo-6-deoxy-D-glucose. dTDP-glucose <=> dTDP-4-oxo-6-deoxy-D-glucose + H2O (R06513, EC 4.2.1.46). Catalysed by dTDP-glucose 4,6-dehydratase: HC251_08320.
- dTDP-3-amino-3,4,6-trideoxy-D-glucose => dTDP-D-desosamine. dTDP-3-amino-3,4,6-trideoxy-D-glucose + 2 S-Adenosyl-L-methionine <=> dTDP-D-desosamine + 2 S-Adenosyl-L-homocysteine (R06427, EC 2.1.1.234). Catalysed by dTDP-3-amino-3,4,6-trideoxy-alpha-D-glucopyranose N,N-dimethyltransferase: HC251_01870.
- dTDP-4-dehydro-beta-L-rhamnose => dTDP-L-rhamnose. dTDP-L-rhamnose + NADP+ <=> dTDP-4-dehydro-beta-L-rhamnose + NADPH + H+ (R02777, EC 1.1.1.133). Catalysed by dTDP-4-dehydrorhamnose reductase: rfbD (HC251_07710), HC251_11515.
